Pyridoxal 5'-phosphate biosynthesis in Sporothrix brasiliensis 5110

Class: Cofactor biosynthesis. Proteins placed by automatic annotation (unreviewed entries).

Member: pyridoxal 5'-phosphate synthase (glutamine hydrolyzing) (EC 4.3.3.6). Genes: SPBR_00806 (A0A0C2ETG6)
  aldehydo-D-ribose 5-phosphate + D-glyceraldehyde 3-phosphate + L-glutamine = pyridoxal 5'-phosphate + L-glutamate + phosphate + 3 H2O + H(+) [RHEA:31507]
